A KEGG organism pathway
Organism: Candidatus Nitrosacidococcus tergens (Prokaryotes > Bacteria > other Gammaproteobacteria > Nitrosacidococcus)
Genes are placed on KEGG's reference pathway by orthology. The organism may not use every step.
Only part of this genome's gene assignments is listed here.

Interactions and regulation (reference wiring, genes placed by orthology)
- Key: -> activation, -| inhibition, => induced expression, =| repressed expression, --- binding, -+- dissociation, ..> indirect effect, -/- lost interaction, ... state change.
- beta-Lactam antibiotics -| mrcA; ftsI; NSCAC_1171 [oprM]
- acrR =| NSCAC_1171 [oprM]

Genes
- nagZ (NSCAC_1166): beta-N-acetylhexosaminidase [K01207; EC 3.2.1.52]
- ftsI (NSCAC_1423): cell division protein FtsI (penicillin-binding protein 3) [K03587; EC 3.4.16.4]
- mrcA (NSCAC_0063): penicillin-binding protein 1A [K05366; EC 2.4.99.28, 3.4.16.4]
- acrR (NSCAC_1151): TetR/AcrR family transcriptional regulator, repressor of the mexAB-oprM multidrug resistance operon [K18135]
- NSCAC_1171: Putative outer membrane chanel lipoprotein (modular protein) [K18139]

The pathway described above: beta-Lactam resistance - Candidatus Nitrosacidococcus tergens
KEGG pathway ntg01501
Class: Human Diseases > Drug resistance: antimicrobial
